Lj0g3v0291209 targets (part 1 of 2)
Lotus japonicus, PlantRegMap

Method: promoter scan with the factor's binding motif, no further support

Genes with the motif in their promoter (3450):
Lj0g3v0209249, Lj5g3v0105990, Lj1g3v4446580, Lj6g3v0938080, Lj1g3v1787810, Lj0g3v0080129, Lj2g3v0632400, Lj6g3v0028710, Lj0g3v0165189, Lj1g3v3417770, Lj0g3v0288719, Lj0g3v0221599, Lj0g3v0040599, Lj4g3v0620080, Lj0g3v0188419, Lj0g3v0152819, Lj3g3v3314940, Lj5g3v1548960, Lj6g3v1549180, Lj4g3v1330360, Lj0g3v0000049, Lj6g3v0922330, Lj2g3v2400270, Lj4g3v3116360, Lj6g3v2006340,
Lj4g3v2741670, Lj0g3v0202129, Lj0g3v0069609, Lj2g3v0783700, Lj1g3v4482340, Lj2g3v0440420, Lj0g3v0234109, Lj2g3v1549500, Lj0g3v0248399, Lj6g3v2041900, Lj2g3v0777310, Lj3g3v0681840, Lj1g3v0052530, Lj0g3v0172519, Lj0g3v0198979, Lj5g3v2302850, Lj1g3v0414740, Lj1g3v3023510, Lj4g3v2136030, Lj0g3v0286039, Lj1g3v2124760, Lj3g3v1261210, Lj2g3v0743240, Lj1g3v4118240, Lj1g3v0295730,
Lj3g3v2521160, Lj1g3v1515830, Lj0g3v0012039, Lj2g3v0631900, Lj2g3v0609680, Lj4g3v1895890, Lj0g3v0140319, Lj6g3v1187540, Lj4g3v0486190, Lj1g3v1363380, Lj3g3v0275800, Lj2g3v0810980, Lj2g3v2083360, Lj0g3v0162719, Lj1g3v3384770, Lj3g3v0275670, Lj1g3v2872790, Lj1g3v0899930, Lj6g3v0108680, Lj0g3v0119189, Lj3g3v0730150, Lj5g3v1131890, Lj1g3v0131180, Lj1g3v3974980, Lj1g3v0318450,
Lj0g3v0131129, Lj5g3v0471450, Lj5g3v0108400, Lj0g3v0055689, Lj3g3v2719900, Lj0g3v0244769, Lj2g3v2904710.3, Lj3g3v3640200, Lj0g3v0104179, Lj1g3v4433200, Lj3g3v2736210, Lj3g3v2809360, Lj0g3v0115279, Lj2g3v2899940, Lj0g3v0234539, Lj0g3v0170799, Lj0g3v0023799, Lj2g3v2902480, Lj4g3v2225690, Lj1g3v0364110, Lj1g3v0450070, Lj0g3v0231349, Lj6g3v0927370, Lj0g3v0135219, Lj3g3v0754820,
Lj0g3v0014669, Lj3g3v3386610, Lj4g3v1389230, Lj1g3v5062560, Lj4g3v2215090, Lj0g3v0105979, Lj1g3v4752810, Lj3g3v1729050, Lj5g3v0311360, Lj0g3v0115359, Lj3g3v1820610, Lj5g3v1605540, Lj0g3v0270239, Lj1g3v3592770, Lj1g3v3217890, Lj4g3v1248010, Lj0g3v0242739, Lj4g3v2270890, Lj4g3v0644050, Lj1g3v0224270, Lj2g3v2828840, Lj0g3v0172089, Lj4g3v1037640, Lj0g3v0264049, Lj1g3v4528570,
Lj0g3v0148829, Lj5g3v2292510, Lj0g3v0261299, Lj5g3v1601840, Lj6g3v1916060, Lj5g3v2133670, Lj3g3v3085800, Lj3g3v2658840, Lj5g3v1601800, Lj5g3v2179800, Lj4g3v1107580, Lj2g3v0661700, Lj0g3v0261509, Lj3g3v2310010, Lj5g3v1204350, Lj6g3v1093560, Lj1g3v3206770, Lj0g3v0132939, Lj0g3v0192999, Lj5g3v2027250, Lj3g3v0950720, Lj1g3v3668830, Lj0g3v0103149, Lj0g3v0073769, Lj1g3v1008810,
Lj3g3v1294530, Lj6g3v2006240, Lj0g3v0082249, Lj0g3v0254499, Lj6g3v1588720, Lj1g3v2127260, Lj0g3v0257359, Lj5g3v1174350, Lj0g3v0134249, Lj1g3v2682520, Lj0g3v0056379, Lj0g3v0164569, Lj1g3v4238010, Lj1g3v0913160, Lj0g3v0094679, Lj5g3v0941690, Lj4g3v2803800, Lj2g3v0704890, Lj2g3v0039050, Lj0g3v0049219, Lj3g3v2741820, Lj1g3v4419940, Lj0g3v0250009, Lj1g3v3053650, Lj4g3v0816850,
Lj1g3v1768980, Lj4g3v0877640, Lj3g3v3119760, Lj0g3v0138929, Lj6g3v0963650, Lj3g3v3237880, Lj1g3v4694440, Lj0g3v0118629, Lj1g3v1205680, Lj2g3v1509500, Lj4g3v0320530, Lj4g3v0149320, Lj2g3v2086570, Lj0g3v0099479, Lj6g3v0056670, Lj0g3v0048289, Lj0g3v0144189, Lj5g3v0975680, Lj4g3v0461380, Lj5g3v1516740, Lj2g3v2315200, Lj3g3v3752300, Lj1g3v2534860, Lj4g3v2295600, Lj4g3v1957770,
Lj0g3v0124399, Lj0g3v0248389, Lj0g3v0122289, Lj5g3v2288830, Lj0g3v0212909, Lj1g3v4955440, Lj0g3v0132699, Lj1g3v3023900, Lj5g3v0724740, Lj1g3v2416570, Lj4g3v3004160, Lj0g3v0104379, Lj3g3v3119750, Lj3g3v1543500, Lj3g3v0614850, Lj0g3v0274389, Ljmitog3v0000770, Lj0g3v0285889, Lj2g3v3022830, Lj3g3v2402900, Lj3g3v0755800, Lj0g3v0042099, Lj2g3v1370310, Lj6g3v1887860, Lj0g3v0044649,
Lj0g3v0004019, Lj4g3v0136690, Lj4g3v0151550, Lj0g3v0150979, Lj0g3v0238209, Lj5g3v0296190, Lj1g3v1932840, Lj1g3v3641810, Lj0g3v0152449, Lj0g3v0252339, Lj3g3v1404030, Lj4g3v1286080, Lj6g3v0469900, Lj1g3v1648840, Lj4g3v0014190, Lj3g3v3553990, Lj3g3v2996100, Lj0g3v0251989, Lj2g3v2087710, Lj3g3v2095990, Lj3g3v0311080, Lj5g3v1498190, Lj1g3v2432900, Lj0g3v0224339, Lj0g3v0276629,
Lj4g3v1893120, Lj3g3v2808020, Lj0g3v0175689, Lj0g3v0046349, Lj0g3v0245209, Lj6g3v0528550, Lj0g3v0056779, Lj3g3v0323310, Lj1g3v2093400, Lj1g3v3217990, Lj0g3v0056939, Lj2g3v2690250, Lj0g3v0131349, Lj3g3v3085550, Lj1g3v1287010, Lj5g3v1530120, Lj1g3v1441400, Lj0g3v0023129, Lj1g3v4081820, Lj1g3v3023880, Lj5g3v1692570, Lj6g3v1752970, Lj3g3v1061310, Lj1g3v3443930, Lj1g3v3704840,
Lj0g3v0032869, Lj0g3v0136399, Lj0g3v0178839, Lj3g3v3085960, Lj3g3v1238790, Lj0g3v0084579, Lj1g3v0411240, Lj4g3v2214890, Lj0g3v0198989, Lj3g3v1295950, Lj1g3v4804250, Lj1g3v3384760, Lj2g3v3303470, Lj0g3v0056359, Lj0g3v0131429, Lj3g3v3752290, Lj6g3v2221980, Lj3g3v3640120, Lj2g3v2772310, Lj0g3v0180689, Lj4g3v0513470, Lj0g3v0243999, Lj1g3v4830280, Lj3g3v3553960, Lj1g3v4538910,
Lj3g3v0598490, Lj0g3v0123569, Lj3g3v3513730, Lj5g3v0817410, Lj1g3v2215390, Lj4g3v3113430, Lj2g3v0634990, Lj0g3v0249909, Lj1g3v2980350, Lj1g3v0984540, Lj4g3v2704720, Lj0g3v0125499, Lj4g3v1090530, Lj0g3v0111179, Lj1g3v0672100, Lj0g3v0019599, Lj1g3v4998360, Lj3g3v0397070, Lj1g3v1815360, Lj2g3v0719120, Lj3g3v0323180, Lj1g3v2375860, Lj5g3v1118470, Lj1g3v2313090, Lj0g3v0003169,
Lj4g3v0448910, Lj1g3v3183510, Lj1g3v4692800, Lj0g3v0096579, Lj3g3v0929270, Lj6g3v0938150, Lj0g3v0283579, Lj6g3v0857820, Lj1g3v1625460, Lj2g3v1389430, Lj6g3v0935850, Lj2g3v2902460, Lj1g3v2185280, Lj2g3v2001900, Lj5g3v0035510, Lj1g3v4564840, Lj6g3v0610940, Lj0g3v0063259, Lj0g3v0013589, Lj5g3v1328770, Lj0g3v0036219, Lj1g3v2659320, Lj4g3v2883320, Lj0g3v0061679, Lj2g3v0743230,
Lj5g3v0805240, Lj0g3v0024919, Lj6g3v0466600, Lj3g3v0950810, Lj0g3v0163619, Lj0g3v0006549, Lj6g3v1466060, Lj2g3v1468090, Lj3g3v2908510, Lj4g3v2268760, Lj0g3v0048379, Lj0g3v0140299, Lj6g3v0597030, Lj6g3v0339610, Lj0g3v0048329, Lj2g3v2197650, Lj1g3v2300710, Lj6g3v0921010, Lj3g3v2054390, Lj0g3v0260139, Lj4g3v0548810, Lj1g3v0841700, Lj0g3v0206179, Lj3g3v2054440, Lj0g3v0253189,
Lj0g3v0134479, Lj0g3v0087079, Lj1g3v2979150, Lj4g3v1273580, Lj0g3v0245709, Lj1g3v2110440, Lj3g3v2576530, Lj5g3v1914160, Lj1g3v0318230, Lj1g3v0099460, Lj1g3v2752310, Lj2g3v2314850, Lj3g3v0002150, Lj6g3v2006660, Lj0g3v0080119, Lj3g3v2691780, Lj0g3v0241289, Lj4g3v0877630, Lj0g3v0232079, Lj4g3v1334910, Lj4g3v3114910, Lj1g3v2296330, Lj5g3v0670260, Lj0g3v0247929, Lj2g3v0025920,
Lj1g3v4093370, Lj5g3v0615850, Lj3g3v0935530, Lj1g3v4226680, Lj0g3v0191569, Lj0g3v0107199, Lj1g3v2326720, Lj0g3v0267529, Lj6g3v1825270, Lj2g3v1988680, Lj1g3v1091300, Lj6g3v0390150, Lj0g3v0002999, Lj1g3v1364450, Lj4g3v0341230, Lj4g3v0485430, Lj1g3v0526510, Lj2g3v2350490, Lj3g3v2735160, Lj2g3v1296280, Lj4g3v1316290, Lj3g3v3006150, Lj4g3v1774670, Lj3g3v2173740, Lj4g3v2295610,
Lj0g3v0152559, Lj0g3v0211229, Lj3g3v2888230, Lj0g3v0022139, Lj5g3v2297960, Lj0g3v0199859, Lj3g3v2003920, Lj0g3v0192069, Lj1g3v2626020, Lj3g3v2482030, Lj1g3v4483890, Lj6g3v0896490, Lj0g3v0213849, Lj0g3v0245189, Lj3g3v3166200, Lj5g3v0805120, Lj0g3v0038219, Lj2g3v2736520, Lj4g3v1314870, Lj0g3v0105219, Lj1g3v3116380, Lj4g3v2215020, Lj1g3v2546300, Lj0g3v0152109.3, Lj5g3v1118350,
Lj1g3v5061100, Lj3g3v0472490, Lj4g3v1585880, Lj5g3v0526490, Lj4g3v0913480, Lj1g3v4804190, Lj0g3v0252329, Lj1g3v3642010, Lj6g3v0607070, Lj4g3v0891300, Lj1g3v1091410, Lj4g3v1316330, Lj2g3v3055310, Lj0g3v0228089, Lj1g3v4081790, Lj0g3v0201169, Lj1g3v2418700, Lj0g3v0105229, Lj2g3v1415360, Lj6g3v2218290, Lj0g3v0203649, Lj4g3v2023970, Lj5g3v0144440, Lj0g3v0018669, Lj3g3v0598360,
Lj3g3v0429610, Lj0g3v0201129, Lj0g3v0156619, Lj3g3v0381660, Lj0g3v0056329, Lj2g3v2959620, Lj0g3v0120049, Lj0g3v0271089, Lj1g3v3904190, Lj5g3v0626960, Lj3g3v2664350, Lj0g3v0023749, Lj0g3v0150849, Lj4g3v1499380, Lj4g3v2572030, Lj6g3v2006040, Lj0g3v0129219, Lj0g3v0264759, Lj3g3v3557040, Lj1g3v2938590, Lj2g3v1415140, Lj0g3v0010129, Lj0g3v0078849, Lj3g3v0537460, Lj1g3v4809900,
Lj2g3v2612010, Lj5g3v1176700, Lj2g3v2543810, Lj0g3v0041589, Lj6g3v2274900, Lj0g3v0088529, Lj0g3v0110389, Lj4g3v1153170, Lj4g3v1474100, Lj4g3v3113840, Lj6g3v2272060, Lj0g3v0262699, Lj2g3v3413340, Lj0g3v0054169, Lj5g3v1772510, Lj5g3v1794670, Lj0g3v0065519, Lj3g3v0567090, Lj0g3v0236079, Lj4g3v2786870, Lj0g3v0250799, Lj6g3v2055750, Lj0g3v0217029, Lj1g3v4142810, Lj5g3v0976250,
Lj1g3v0415520, Lj0g3v0041729, Lj2g3v0483910, Lj3g3v0370490, Lj4g3v1414240, Lj2g3v1533020, Lj0g3v0062139, Lj5g3v0868400, Lj0g3v0242399, Lj0g3v0201179, Lj2g3v2878270, Lj5g3v2060790, Lj3g3v1591690, Lj4g3v2401100, Lj2g3v2659370, Lj5g3v1903690, Lj6g3v1901410, Lj0g3v0071079, Lj0g3v0240199, Lj1g3v3315190, Lj1g3v2124810, Lj2g3v0561110, Lj2g3v0740630, Lj6g3v1249630, Lj2g3v1980800,
Lj6g3v1163990, Lj0g3v0188439, Lj1g3v4807550, Lj1g3v4082050, Lj5g3v1548870, Lj0g3v0229189, Lj1g3v0084950, Lj3g3v1831870, Lj1g3v3443690, Lj6g3v0392200, Lj3g3v1631860, Lj3g3v3374660, Lj1g3v2371110, Lj4g3v1968810, Lj2g3v2447110, Lj5g3v1889430, Lj0g3v0123709, Lj3g3v3523880, Lj5g3v2112140, Lj0g3v0257049, Lj0g3v0126659, Lj0g3v0101019, Lj3g3v3085520, Lj0g3v0120889, Lj2g3v0878980,
Lj1g3v0112750, Lj0g3v0015609, Lj4g3v3042770, Lj6g3v1392460.2, Lj5g3v0890540, Lj6g3v1211460, Lj2g3v0635280, Lj0g3v0087379, Lj4g3v1983270, Lj4g3v2267610, Lj1g3v0416140, Lj3g3v3117680, Lj3g3v0428960, Lj3g3v0642420, Lj0g3v0165849, Lj0g3v0259989, Lj0g3v0172789, Lj0g3v0193519, Lj3g3v3117670, Lj4g3v2832040, Lj5g3v1773540, Lj4g3v0343330, Lj6g3v0291920, Lj0g3v0092519, Lj0g3v0088389,
Lj3g3v2212500.2, Lj0g3v0180419, Lj0g3v0261409, Lj4g3v0768420, Lj0g3v0111109, Lj0g3v0271869, Lj1g3v4885890, Lj1g3v4791940, Lj0g3v0174129, Lj3g3v2873660, Lj0g3v0107429, Lj6g3v2007160, Lj4g3v2412540, Lj0g3v0276319, Lj1g3v3704830, Lj1g3v4468030, Lj0g3v0264239, Lj4g3v2139460, Lj0g3v0260639, Lj5g3v0510930, Lj0g3v0013979, Lj2g3v1012870, Lj5g3v0291750, Lj1g3v4288890, Lj1g3v0385590,
Lj4g3v3014620, Lj0g3v0136749, Lj0g3v0260659, Lj1g3v1219090, Lj4g3v0473240, Lj6g3v2006490, Lj5g3v1813900, Lj5g3v1807020, Lj0g3v0124139, Lj0g3v0022329, Lj1g3v1967290, Lj1g3v0130080, Lj5g3v2045760, Lj1g3v2840270, Lj2g3v0523220, Lj5g3v1986530, Lj4g3v1983490, Lj5g3v0080890, Lj1g3v0203200, Lj3g3v1011000, Lj0g3v0042689, Lj4g3v0119890, Lj1g3v2095980, Lj6g3v0920370, Lj0g3v0075249,
Lj2g3v0025930, Lj1g3v5010650, Lj0g3v0070369, Lj3g3v1475700, Lj1g3v4916360, Lj0g3v0124279, Lj0g3v0150039, Lj5g3v0483800, Lj0g3v0268269, Lj0g3v0011379, Lj0g3v0243669, Lj3g3v3363560, Lj1g3v3642130, Lj1g3v1782130, Lj4g3v0485650, Lj2g3v2124610, Lj1g3v2953560.3, Lj3g3v3639540, Lj1g3v3858550, Lj0g3v0123469, Lj4g3v3113440, Lj3g3v2691880, Lj2g3v0777320, Lj0g3v0288699, Lj2g3v2083380,
Lj2g3v2256280, Lj5g3v0615290, Lj3g3v2286540, Lj2g3v3007330, Lj6g3v0815590, Lj2g3v3260160, Lj5g3v0035290, Lj0g3v0144859, Lj3g3v0743590, Lj0g3v0013359, Lj4g3v0338590, Lj0g3v0169319, Lj0g3v0178969, Lj5g3v2297950, Lj1g3v2267150, Lj6g3v0144940, Lj0g3v0275699, Lj0g3v0117989, Lj1g3v4875830, Lj1g3v4694420, Lj0g3v0036709, Lj0g3v0159879, Lj1g3v2228480, Lj1g3v3917930, Lj1g3v1207780,
Lj0g3v0058679, Lj2g3v1985310, Lj6g3v1048870, Lj0g3v0008409, Lj0g3v0127499, Lj1g3v3023820, Lj2g3v0934030, Lj1g3v4955190, Lj3g3v2902990, Lj2g3v1968180, Lj3g3v1665680, Lj4g3v0575520, Lj0g3v0082439, Lj2g3v1984620, Lj0g3v0082919, Lj4g3v1876810, Lj4g3v1736080, Lj0g3v0179589, Lj1g3v4614440, Lj5g3v2277390, Lj1g3v0295740, Lj1g3v3553730, Lj0g3v0272789, Lj6g3v0108690, Lj0g3v0009509,
Lj4g3v0783230, Lj4g3v1604520, Lj0g3v0130619, Lj2g3v2051200, Lj4g3v1202030, Lj4g3v1291650, Lj1g3v3646400, Lj2g3v0049390, Lj4g3v1682000, Lj2g3v0914600, Lj0g3v0001639, Lj2g3v1058120, Lj0g3v0108639, Lj0g3v0079869, Lj1g3v0411250, Lj3g3v3242120, Lj1g3v1135200, Lj3g3v3241060, Lj1g3v0872960, Lj0g3v0004349, Lj5g3v1249850, Lj4g3v0758140, Lj4g3v1972070, Lj0g3v0185839, Lj0g3v0100119,
Lj4g3v1119470, Lj4g3v2820220, Lj6g3v0098640, Lj1g3v4447000, Lj5g3v1061360, Lj6g3v1078560, Lj0g3v0174869, Lj0g3v0281009, Lj5g3v1130690, Lj1g3v3476140, Lj4g3v2603770, Lj5g3v0186670, Lj2g3v0358850, Lj3g3v0472290, Lj0g3v0274909, Lj1g3v1078910, Lj5g3v2068230, Lj1g3v3328710, Lj0g3v0258609, Lj0g3v0238999, Lj5g3v0878320, Lj1g3v0514240, Lj1g3v3890980, Lj1g3v3381170, Lj0g3v0072519,
Lj1g3v0579580, Lj3g3v0965690, Lj4g3v1316300, Lj2g3v1499250, Lj5g3v1601830, Lj5g3v1015180, Lj4g3v1475160, Lj5g3v0308820, Lj0g3v0252029, Lj1g3v3833590, Lj2g3v3337180, Lj6g3v2274490, Lj2g3v2829850, Lj2g3v0227120, Lj1g3v1233770, Lj5g3v1003280, Lj0g3v0094359, Lj3g3v0821300, Lj6g3v1055570, Lj6g3v0704490, Lj4g3v2928730, Lj1g3v4251280, Lj0g3v0127249, Lj0g3v0217539, Lj4g3v0575720,
Lj0g3v0058229, Lj3g3v1048870, Lj1g3v3103880, Lj5g3v1853130, Lj0g3v0132869, Lj2g3v2338420, Lj0g3v0155979, Lj2g3v0741920, Lj6g3v1093670, Lj1g3v2807860, Lj0g3v0073149, Lj5g3v1208240, Lj2g3v1890970, Lj4g3v0571920, Lj4g3v0151560, Lj0g3v0073319, Lj0g3v0229789, Lj3g3v1666050, Lj4g3v1893110, Lj6g3v2076080, Lj3g3v0290350, Lj0g3v0271639, Lj1g3v4447060, Lj5g3v0921290, Lj1g3v1353700,
Lj0g3v0007249, Lj4g3v1140650, Lj6g3v1382310, Lj4g3v1440890, Lj5g3v1697570, Lj6g3v0423720, Lj6g3v1984500, Lj0g3v0189139, Lj6g3v1826350, Lj0g3v0081659, Lj6g3v1491410, Lj0g3v0161979, Lj0g3v0024139, Lj0g3v0045829, Lj1g3v0786200, Lj5g3v0408250, Lj5g3v2263930, Lj2g3v0766630, Lj4g3v0189910, Lj0g3v0152109, Lj0g3v0061799, Lj6g3v0920250, Lj3g3v1064870, Lj0g3v0192809, Lj6g3v0673210,
Lj1g3v0641840, Lj1g3v3023890, Lj4g3v2312390, Lj1g3v5032330, Lj3g3v3654500, Lj0g3v0275129, Lj6g3v1329800, Lj0g3v0087749, Lj2g3v3007320, Lj6g3v1513580, Lj3g3v3313890, Lj1g3v4303230, Lj2g3v2197660, Lj6g3v1914580, Lj0g3v0076129, Lj3g3v0821170, Lj3g3v3639170, Lj6g3v1753140, Lj5g3v1888380, Lj1g3v0416260, Lj1g3v1650110, Lj5g3v0294860, Lj5g3v1631060, Lj1g3v0330920, Lj4g3v2989030,
Lj0g3v0254129, Lj3g3v0462360, Lj2g3v1984820, Lj0g3v0190719, Lj3g3v1541330, Lj3g3v0838300, Lj6g3v1966900, Lj4g3v1877120, Lj1g3v0415650, Lj6g3v1077220, Lj2g3v1574130, Lj4g3v2990170, Lj5g3v1791270, Lj4g3v1510430, Lj2g3v2657250, Lj1g3v4435400.2, Ljchlorog3v0000470, Lj0g3v0262389, Lj1g3v2039850, Lj2g3v1172450, Lj0g3v0132189, Lj1g3v3975340, Lj3g3v1896330, Lj3g3v2681660, Lj0g3v0174259,
Lj6g3v1887830, Lj1g3v2295210, Lj3g3v2888690, Lj0g3v0204989, Lj5g3v2045110, Lj3g3v2665430, Lj1g3v4579120, Lj4g3v3014630, Lj1g3v3268810, Lj0g3v0267139, Lj3g3v3119740, Lj2g3v0462760, Lj0g3v0258969, Lj1g3v4564940, Lj3g3v2746120, Lj4g3v2017240, Lj0g3v0255989, Lj2g3v3058550, Lj0g3v0140509, Lj0g3v0098419, Lj5g3v2287410, Lj4g3v1772600, Lj0g3v0216299, Lj5g3v1531170, Lj6g3v1078410,
Lj0g3v0229509, Ljchlorog3v0000530, Lj3g3v0821230, Lj5g3v1999160, Lj4g3v1389000, Lj4g3v2020540, Lj3g3v1113550, Lj4g3v2214990, Lj5g3v1796830, Lj1g3v3438870, Lj6g3v1915870, Lj0g3v0064659, Lj4g3v1615830, Lj3g3v0462100, Lj2g3v3339470, Lj0g3v0285509, Lj1g3v2264770, Lj3g3v0180800, Lj3g3v0449880, Lj4g3v1635280, Lj2g3v2365800, Lj5g3v1827320, Lj3g3v3754390, Lj3g3v1507310, Lj0g3v0120989,
Lj0g3v0073739, Lj0g3v0112369, Lj0g3v0084459, Lj2g3v3339330, Lj1g3v3944820, Lj5g3v2298250, Lj5g3v0614910, Lj1g3v2979210, Lj0g3v0087779, Lj3g3v3599450, Lj0g3v0212989, Lj1g3v3137730, Lj0g3v0034489, Lj2g3v2646160, Lj3g3v1800410, Lj1g3v1386520, Lj2g3v1533010, Lj0g3v0043079, Lj0g3v0117929, Lj1g3v2374810, Lj2g3v2899890, Lj1g3v2139720, Lj5g3v0310240, Lj3g3v2848920, Lj0g3v0205899,
Lj3g3v1182290, Lj3g3v0478010, Lj3g3v1064840, Lj1g3v2626030, Lj0g3v0214309, Lj1g3v0726940, Lj0g3v0045059, Lj4g3v2573590, Lj0g3v0125509, Lj3g3v0619280, Lj5g3v0186730, Lj4g3v2916470, Lj6g3v0388020, Lj3g3v0618200, Lj4g3v2667380, Lj5g3v0614470, Lj1g3v1548900, Lj0g3v0120699, Lj0g3v0032739, Lj1g3v3137750, Lj1g3v0131260, Lj6g3v1116230, Lj0g3v0046519, Lj2g3v0632660, Lj1g3v1387000,
Lj3g3v0755090, Lj3g3v2210360, Lj0g3v0015079, Lj0g3v0121009, Lj2g3v1468020, Lj1g3v2126060, Lj3g3v3558200, Lj6g3v0841450, Lj0g3v0053949, Lj1g3v1479520, Lj3g3v2989270, Lj1g3v5060350, Lj3g3v3132910, Lj1g3v4382280, Lj0g3v0262279, Lj4g3v2604690, Lj2g3v3007310, Lj2g3v3337780, Lj1g3v1218940, Lj0g3v0105239, Lj3g3v1011090, Lj0g3v0206899, Lj1g3v2807960, Lj0g3v0248909, Lj0g3v0108549,
Lj5g3v0642780, Lj6g3v2042950, Lj6g3v2079230, Lj0g3v0064169, Lj0g3v0015219, Lj6g3v1126360, Lj5g3v1794660, Lj0g3v0003159, Lj1g3v1991610, Lj0g3v0254139, Lj1g3v0317960, Lj4g3v0972330, Lj0g3v0061689, Lj5g3v0746920, Lj3g3v2737440, Lj3g3v2693480, Lj4g3v2526020, Lj1g3v1966210, Lj0g3v0265489, Lj4g3v1333570, Lj0g3v0272299, Lj4g3v0549840, Lj5g3v2298210, Lj0g3v0000059, Lj4g3v2016170,
Lj0g3v0107959, Lj0g3v0274389.4, Lj3g3v2888350, Lj1g3v4899030, Lj1g3v5060560, Lj4g3v2846180, Lj2g3v0878910, Lj1g3v3206750, Lj0g3v0063649, Lj6g3v1422220, Lj0g3v0132689, Lj0g3v0046939, Lj6g3v2271010, Lj0g3v0151519, Lj3g3v0718470, Lj3g3v2693530, Lj0g3v0095049, Lj3g3v2318210, Lj1g3v1091400, Lj2g3v1732350, Lj1g3v3022250, Lj0g3v0020309, Lj0g3v0016879, Lj1g3v0491080, Lj4g3v1648710,
Lj6g3v1946460, Lj2g3v0798870, Lj3g3v3568290, Lj1g3v1584640, Lj6g3v1752990, Lj2g3v1349310, Lj0g3v0192469, Lj4g3v0151610, Lj4g3v2295620, Lj0g3v0193909, Lj4g3v1335300, Lj0g3v0146499, Lj1g3v2404350, Lj1g3v1502560, Lj6g3v1971240, Lj0g3v0093539, Lj1g3v1112870, Lj1g3v0898640, Lj5g3v2297890, Lj1g3v3329840, Lj1g3v1442480, Lj1g3v4717420, Lj4g3v2603920, Lj4g3v0891310, Lj2g3v0914770,
Lj4g3v0473230, Lj6g3v1984590, Lj0g3v0182119, Lj1g3v4875690, Lj0g3v0078969, Lj4g3v2704700, Lj0g3v0050259, Lj4g3v1932010, Lj5g3v1170920, Lj0g3v0057529, Lj5g3v0380040, Lj2g3v2171860, Lj0g3v0077019, Lj0g3v0230179, Lj4g3v0151530, Lj0g3v0237239, Lj0g3v0057909, Lj3g3v2809550, Lj0g3v0149839, Lj0g3v0238689, Lj1g3v4729110, Lj2g3v0636680, Lj1g3v1386920, Lj1g3v1385240, Lj0g3v0281319,
Lj6g3v0227530, Lj2g3v0694580, Lj0g3v0204039, Lj4g3v0258680, Lj2g3v3336120, Lj6g3v1211770, Lj6g3v1077520, Lj1g3v2096220, Lj1g3v4202330, Lj4g3v1880220, Lj5g3v0196930, Lj0g3v0259589, Lj0g3v0103139, Lj5g3v2045120, Lj4g3v0340760, Lj0g3v0122869, Lj4g3v1880320, Lj1g3v0318270, Lj5g3v0900820, Lj4g3v1108190, Lj2g3v1828820, Lj0g3v0213029, Lj0g3v0244189, Lj1g3v4317500, Lj5g3v1174330,
Lj1g3v3234480, Lj0g3v0037099, Lj1g3v3091510, Lj2g3v0636100, Lj2g3v1105310, Lj2g3v1294200, Lj4g3v0620070, Lj6g3v1902440, Lj4g3v1049030, Lj1g3v0250130, Lj3g3v1770800, Lj3g3v2172720, Lj6g3v2171900, Lj1g3v2840250, Lj0g3v0191829, Lj1g3v3834340, Lj2g3v0690160, Lj0g3v0132039, Lj5g3v0308350, Lj4g3v2916480, Lj5g3v0975560, Lj4g3v0988860, Lj0g3v0088989, Lj0g3v0008789, Lj5g3v0614300,
Lj0g3v0248659, Lj1g3v3580520, Lj2g3v3085360, Lj5g3v1974400, Lj1g3v2533760, Lj0g3v0250839, Lj6g3v2006620, Lj6g3v1333160, Lj0g3v0189709, Lj3g3v0965390, Lj2g3v1705430, Lj1g3v1525990, Lj0g3v0163039, Lj5g3v0868280, Lj1g3v2482390, Lj0g3v0070019, Lj0g3v0036329, Lj3g3v0461210, Lj4g3v2628670, Lj2g3v1022790, Lj2g3v3210780, Lj0g3v0256329, Lj0g3v0205039, Lj1g3v3329050, Lj1g3v2296540,
Lj6g3v1918330, Lj1g3v1788140, Lj0g3v0187809, Lj0g3v0095339, Lj6g3v1753040, Lj0g3v0192879, Lj4g3v0098330, Lj5g3v1665200, Lj6g3v2259930, Lj2g3v1647880, Lj1g3v0415380, Lj2g3v3303460, Lj3g3v3188530, Lj3g3v0370480, Lj1g3v4564960, Lj3g3v3500140, Lj2g3v1402710, Lj5g3v1600760, Lj0g3v0186189, Lj4g3v0575510, Lj2g3v0661670, Lj5g3v1602440, Lj6g3v0635310, Lj1g3v1183420, Lj0g3v0019619,
Lj4g3v2882250, Lj5g3v0508030, Lj1g3v0491040, Lj0g3v0260679, Lj1g3v0984180, Ljchlorog3v0013410, Lj5g3v0878220, Lj2g3v1203470, Lj1g3v2036340, Lj3g3v0965880, Lj2g3v1732340, Lj1g3v4752900, Lj0g3v0002419, Lj0g3v0068269, Lj0g3v0069999, Lj4g3v2989020, Lj6g3v0962730, Lj3g3v1665690, Lj2g3v1828810, Lj3g3v2098150, Lj0g3v0011759, Lj2g3v1646590, Lj5g3v0615130, Lj2g3v1168880, Lj6g3v2275150,
Lj1g3v4103630, Lj0g3v0205819, Lj3g3v0275790, Lj0g3v0008549, Lj6g3v0920880, Lj0g3v0256979, Lj5g3v0942030, Lj2g3v1549780, Lj1g3v3332720, Lj2g3v1252730, Lj2g3v0879020, Lj6g3v2043130, Lj6g3v2006200, Lj1g3v4483790, Lj1g3v4717360, Lj3g3v1341630, Lj2g3v1415000, Lj2g3v0856590, Lj0g3v0147499, Lj4g3v2789200, Lj0g3v0266059, Lj0g3v0186129, Lj0g3v0061899, Lj1g3v0415980, Lj4g3v3002560,
Lj4g3v1881610, Lj3g3v0663840, Lj5g3v1208300, Lj2g3v1468300, Lj1g3v2315320, Lj5g3v0641490, Lj3g3v0160730, Lj0g3v0107989, Lj1g3v5048260, Lj0g3v0185409, Lj4g3v2249060, Lj5g3v0473740, Lj4g3v2003030, Lj0g3v0214649, Lj0g3v0217549, Lj1g3v0526520, Lj1g3v0984450, Lj1g3v3029350, Lj2g3v0635590, Lj1g3v1989440, Lj2g3v3019670, Lj0g3v0150259, Lj2g3v1022720, Lj3g3v2679640, Lj3g3v1970090,
Lj2g3v1838170, Lj1g3v4434270, Ljchlorog3v0000580, Lj3g3v2416370, Lj5g3v1412710, Lj0g3v0172759, Lj3g3v3097580, Lj0g3v0273759, Lj3g3v3236540, Lj0g3v0214429, Lj1g3v3103870, Lj5g3v2182440, Lj6g3v0635250, Lj0g3v0021219, Lj5g3v1208360, Lj0g3v0206319, Lj0g3v0241099, Lj2g3v2051150, Lj1g3v1911740, Lj1g3v3542700, Lj1g3v0410130, Lj4g3v2846170, Lj0g3v0032749, Lj0g3v0033809, Lj6g3v1604030,
Lj4g3v2151410, Lj5g3v1170970, Lj6g3v2105730, Lj1g3v0116700, Lj1g3v4669290, Lj0g3v0106949, Lj5g3v0627070, Lj0g3v0141859, Lj6g3v2171850, Lj6g3v1392550, Lj0g3v0199439, Lj5g3v1262970, Lj1g3v4885850, Ljchlorog3v0000460, Lj3g3v0807680, Lj1g3v0410110, Lj4g3v0575650, Lj1g3v0748110, Lj0g3v0223199.2, Lj6g3v1919360, Lj6g3v0204580, Lj4g3v0924510, Lj5g3v1207920, Lj0g3v0158879, Lj2g3v1968230,
Lj3g3v2900780, Lj1g3v0318820, Lj0g3v0093459, Lj0g3v0263699, Lj5g3v2045280, Lj1g3v4957660, Lj4g3v0449970, Lj0g3v0120139, Lj6g3v0818970, Lj0g3v0123459, Lj0g3v0190969, Lj0g3v0275009, Lj5g3v2216130, Lj4g3v2679640, Lj3g3v1146010, Lj2g3v0922640, Lj0g3v0162119, Lj0g3v0177969, Lj0g3v0082809, Lj2g3v1014340, Lj1g3v2326670, Lj5g3v1484560, Lj0g3v0144569, Lj6g3v1753370, Lj0g3v0043239,
Lj4g3v0473010, Lj4g3v2093610, Lj0g3v0238519, Lj4g3v0462600, Lj4g3v2108230, Lj2g3v1968370, Lj0g3v0134499, Lj0g3v0102459, Lj1g3v3944970, Lj0g3v0120589, Lj4g3v3032690, Lj0g3v0084049, Lj0g3v0207829, Lj6g3v0938140, Lj1g3v0900950, Lj0g3v0086189, Lj5g3v1003240, Lj0g3v0251349, Lj2g3v2017260, Lj3g3v0370380, Lj0g3v0040879, Lj4g3v0445500, Lj1g3v1967270, Lj4g3v2604530, Lj1g3v4435420,
Lj5g3v2292610, Lj4g3v2916460, Lj0g3v0048429, Lj6g3v0815630, Lj0g3v0084849, Lj5g3v1796810, Lj2g3v0346240, Lj0g3v0185919, Lj0g3v0216559, Lj2g3v0062030, Lj0g3v0216699, Lj2g3v2017520, Lj6g3v0779850, Lj5g3v0614310, Lj5g3v0155470, Lj6g3v2168650, Lj0g3v0200049, Lj2g3v3109790, Lj1g3v4764250, Lj4g3v1202040, Lj3g3v0290160, Lj1g3v0270460, Lj4g3v1107690, Lj2g3v2364660, Lj3g3v2576130,
Lj3g3v0429090, Lj1g3v1078900, Lj1g3v2069900, Lj1g3v3594950, Lj1g3v1720020, Lj4g3v1329880, Lj1g3v3704870, Lj3g3v0290550, Lj3g3v2809530, Lj3g3v2247080, Lj0g3v0147829, Lj0g3v0288319, Lj5g3v2088270, Lj0g3v0172669, Lj2g3v0635440, Lj4g3v2578290, Lj0g3v0173939, Lj3g3v0669130, Lj2g3v2904630, Lj0g3v0269889, Lj1g3v3892300, Lj1g3v0263070, Lj5g3v0105980, Lj0g3v0250849, Lj6g3v0540620,
Lj0g3v0024089, Lj1g3v0627640, Lj1g3v4789540, Lj3g3v2873580, Lj0g3v0111489, Lj0g3v0266629, Lj0g3v0041069, Lj4g3v2172730, Lj0g3v0266919, Lj1g3v4048460, Lj1g3v4981000, Lj5g3v0483790, Lj1g3v3444000, Lj5g3v1712580, Lj6g3v0925630, Ljchlorog3v0000330, Lj1g3v3329210, Lj1g3v2373490, Lj0g3v0236919, Lj2g3v1890880, Lj0g3v0267819, Lj5g3v0827670, Lj3g3v3360870, Lj1g3v2811640, Lj1g3v4819940,
Lj3g3v1642010, Lj4g3v2754180, Lj5g3v2167310, Lj6g3v2081360, Lj0g3v0265519, Lj1g3v3646440, Lj1g3v1814280, Lj4g3v1880630, Lj0g3v0085889, Lj5g3v1873080, Lj2g3v2223010, Lj3g3v0718750, Lj3g3v3348660, Lj2g3v1252740, Lj2g3v1981820, Lj6g3v1382180, Lj4g3v0987840, Lj2g3v2125560, Lj5g3v0615520, Lj6g3v1392610, Lj5g3v2297880, Lj1g3v3835680, Lj1g3v0264290, Lj3g3v0512970, Lj4g3v0793380,
Lj0g3v0255549, Lj3g3v1378120, Lj4g3v0620610, Lj4g3v1896180, Lj6g3v2274370, Lj5g3v1015150, Lj0g3v0078139, Lj0g3v0159829, Lj0g3v0198329, Lj0g3v0092319, Lj5g3v2113470, Lj3g3v3243150, Lj2g3v1199940, Lj0g3v0012589, Lj0g3v0252009, Lj0g3v0273869, Lj0g3v0216579, Lj5g3v2029710, Lj5g3v0746860, Lj0g3v0237049, Lj5g3v1698980, Lj4g3v0450800, Lj4g3v2151430, Lj0g3v0163159, Lj4g3v1153060,
Lj4g3v0287310, Lj0g3v0165709, Lj1g3v2979280, Lj2g3v2772360, Lj6g3v1414820, Lj3g3v1527660, Lj1g3v2809430, Lj0g3v0168249, Lj5g3v1699450, Lj0g3v0129829, Lj0g3v0189689, Lj3g3v1776520, Lj0g3v0095419, Lj1g3v5048270, Lj3g3v0754850, Lj4g3v2572130, Lj4g3v1895870, Lj2g3v3413310, Lj2g3v0911840, Lj0g3v0209049, Lj1g3v4899040, Lj2g3v1989130, Lj0g3v0133089, Lj2g3v0636910, Lj0g3v0069219,
Lj4g3v0758350, Lj0g3v0147819, Lj5g3v2288610, Lj0g3v0049149, Lj0g3v0143039, Lj5g3v1873010, Lj2g3v1849280, Lj0g3v0003289, Lj0g3v0072289, Lj3g3v2994520, Lj1g3v3704880, Lj3g3v3189730, Lj3g3v1261200, Lj6g3v1333200, Lj1g3v1548910, Lj5g3v2166190, Lj6g3v1946250, Lj4g3v0937780, Lj0g3v0023919, Lj1g3v0579430, Lj4g3v0485970, Lj0g3v0085499, Lj1g3v4467980, Lj6g3v1333010, Lj4g3v2267660,
Lj2g3v1828380, Lj5g3v0108170, Lj0g3v0270259, Lj1g3v3580420, Lj0g3v0036739, Lj2g3v1983990, Lj3g3v0428840, Lj3g3v3735560, Lj0g3v0208329, Lj1g3v2582280, Lj2g3v3022950, Lj4g3v1035410, Lj6g3v1018470, Lj3g3v2210350, Lj1g3v1572520, Lj0g3v0088379, Lj1g3v1290300, Lj1g3v4931120, Lj1g3v1502550, Lj6g3v1201420, Lj1g3v1548840, Lj2g3v1645400, Lj1g3v3182320, Lj2g3v0359080, Lj4g3v2754160,
Lj0g3v0152269, Lj3g3v3312780, Lj1g3v0416010, Lj1g3v1222490, Lj0g3v0263919, Lj1g3v2185270, Lj0g3v0261819, Lj1g3v3975770, Lj2g3v1989210, Lj3g3v2993450, Lj4g3v1259080, Lj1g3v3704760, Lj0g3v0210869, Lj5g3v0616320, Lj0g3v0038519, Lj0g3v0084159, Lj0g3v0150809, Lj1g3v1798530, Lj1g3v0268570, Lj1g3v1290380, Lj3g3v2785690, Lj1g3v4996210, Lj1g3v1526020, Lj3g3v0549580, Lj0g3v0188559,
Lj4g3v2731650, Lj2g3v2560080, Lj4g3v2928720, Lj1g3v0416000, Lj6g3v0059000, Lj0g3v0160119, Lj4g3v2214960, Lj1g3v2124780, Lj3g3v2316570, Lj0g3v0113389, Lj2g3v1468120, Lj0g3v0258929, Lj1g3v4954980, Lj2g3v2315150, Lj0g3v0055779, Lj0g3v0068809, Lj3g3v1652310, Lj0g3v0244139, Lj0g3v0284999, Lj3g3v2780550, Lj0g3v0084059, Lj0g3v0105899, Lj0g3v0104819, Lj0g3v0037119, Lj2g3v2088260,
Lj0g3v0071809, Lj4g3v1414250, Lj0g3v0273359, Lj0g3v0101819, Lj3g3v0428410, Lj5g3v2292500, Lj5g3v1206550, Lj0g3v0074849, Lj0g3v0115569, Lj0g3v0133999, Lj1g3v0438890, Lj3g3v1642020, Lj3g3v2174840, Lj0g3v0078119, Lj1g3v4528600, Lj1g3v0129670, Lj1g3v1663420, Lj1g3v2580920, Lj4g3v0423100, Lj0g3v0170729, Lj6g3v2044480, Lj0g3v0121319, Lj0g3v0074939, Lj0g3v0026819, Lj1g3v0129660,
Lj5g3v2297990, Lj0g3v0024399, Lj2g3v1932960, Lj0g3v0151319, Lj0g3v0089149, Lj0g3v0267319, Lj4g3v2678620, Lj1g3v3329990, Lj0g3v0127259, Lj2g3v0276480, Lj3g3v2693520, Lj1g3v5061110, Lj1g3v3962870, Lj5g3v0868170, Lj3g3v0290590, Lj2g3v1904490, Lj0g3v0048869, Lj2g3v1267220, Lj4g3v0450200, Lj0g3v0192739, Lj1g3v0412580, Lj0g3v0164299, Lj5g3v1654150, Lj2g3v1415300, Lj4g3v1511440,
Lj3g3v2437590, Lj6g3v1898110, Lj3g3v2172590, Lj0g3v0018159, Lj4g3v2691780, Lj4g3v2775620, Lj1g3v0450120, Lj1g3v2035080, Lj4g3v0137720, Lj2g3v1349170, Lj6g3v0775950, Lj3g3v2054410, Lj0g3v0261499, Lj0g3v0287159, Lj1g3v4317520, Lj5g3v2291290, Lj0g3v0050789, Lj1g3v2267160, Lj0g3v0011369, Lj5g3v1452270, Lj2g3v0946300, Lj2g3v1509510, Lj3g3v0429230, Lj2g3v2843690, Lj5g3v0526480
